Lipid IV(A) biosynthesis in Halorhodospira halochloris

Class: Glycolipid biosynthesis. Proteins placed by automatic annotation (unreviewed entries).

Sub-pathway: lipid IV(A) from (3R)-3-hydroxytetradecanoyl-[acyl-carrier-protein] and UDP-N-acetyl-alpha-D-glucosamine
Step 1 of 6: acyl-[acyl-carrier-protein]--UDP-N-acetylglucosamine O-acyltransferase (EC 2.3.1.129). Genes: lpxA (HH1059_07690, A0A0X8XC22)
  a (3R)-hydroxyacyl-[ACP] + UDP-N-acetyl-alpha-D-glucosamine = a UDP-3-O-[(3R)-3-hydroxyacyl]-N-acetyl-alpha-D-glucosamine + holo-[ACP] [RHEA:67812]
Step 2 of 6: UDP-3-O-acyl-N-acetylglucosamine deacetylase (EC 3.5.1.108). Genes: lpxC (HH1059_18160, A0A0X8XAP2)
  a UDP-3-O-[(3R)-3-hydroxyacyl]-N-acetyl-alpha-D-glucosamine + H2O = a UDP-3-O-[(3R)-3-hydroxyacyl]-alpha-D-glucosamine + acetate [RHEA:67816]
Step 4 of 6: UDP-2,3-diacylglucosamine diphosphatase (EC 3.6.1.54). Genes: lpxH (HH1059_08750, A0A110B569)
  UDP-2-N,3-O-bis[(3R)-3-hydroxytetradecanoyl]-alpha-D-glucosamine + H2O = 2-N,3-O-bis[(3R)-3-hydroxytetradecanoyl]-alpha-D-glucosaminyl 1-phosphate + UMP + 2 H(+) [RHEA:25213]
Step 6 of 6: tetraacyldisaccharide 4'-kinase (EC 2.7.1.130). Genes: lpxK (HH1059_13460, A0A0X8X9S1)
  a lipid A disaccharide + ATP = a lipid IVA + ADP + H(+) [RHEA:67840]
